Protein ubiquitination in Beauveria brongniartii RCEF 3172

Class: Protein modification. Proteins placed by automatic annotation (unreviewed entries).

Other members. Genes: BBO_04444 (A0A162JGP6), BBO_03529 (A0A162JL68), BBO_04259 (A0A162JLU7), BBO_02209 (A0A162KCL3), BBO_08407 (A0A166XMM1), BBO_07758 (A0A166YMD0), BBO_06979 (A0A167AB94), BBO_06474 (A0A167AZW8), BBO_03995 (A0A167EWZ0), BBO_03812 (A0A167FGE5), BBO_02808 (A0A167H144), BBO_01414 (A0A167J4S4), BBO_01647 (A0A167JAS3), BBO_00287 (A0A167L089)
